IMP biosynthesis via de novo pathway in Actinomadura spongiicola

Class: Purine metabolism. Proteins placed by automatic annotation (unreviewed entries).

Sub-pathway: IMP from 5-formamido-1-(5-phospho-D-ribosyl)imidazole-4-carboxamide
Step 1 of 1: IMP cyclohydrolase (EC 3.5.4.10); phosphoribosylaminoimidazolecarboxamide formyltransferase (EC 2.1.2.3). Genes: purH (D0T12_06650, A0A372GLP2)
  IMP + H2O = 5-formamido-1-(5-phospho-D-ribosyl)imidazole-4-carboxamide [RHEA:18445]
  (6R)-10-formyltetrahydrofolate + 5-amino-1-(5-phospho-beta-D-ribosyl)imidazole-4-carboxamide = 5-formamido-1-(5-phospho-D-ribosyl)imidazole-4-carboxamide + (6S)-5,6,7,8-tetrahydrofolate [RHEA:22192]

Sub-pathway: N(1)-(5-phospho-D-ribosyl)glycinamide from 5-phospho-alpha-D-ribose 1-diphosphate
Step 1 of 2: amidophosphoribosyltransferase (EC 2.4.2.14). Genes: purF (D0T12_28235, A0A372G9X1)
  5-phospho-beta-D-ribosylamine + L-glutamate + diphosphate = 5-phospho-alpha-D-ribose 1-diphosphate + L-glutamine + H2O [RHEA:14905]
Step 2 of 2: phosphoribosylamine--glycine ligase (EC 6.3.4.13). Genes: purD (D0T12_00650, A0A372GN57)
  5-phospho-beta-D-ribosylamine + glycine + ATP = N(1)-(5-phospho-beta-D-ribosyl)glycinamide + ADP + phosphate + H(+) [RHEA:17453]

Sub-pathway: N(2)-formyl-N(1)-(5-phospho-D-ribosyl)glycinamide from N(1)-(5-phospho-D-ribosyl)glycinamide (10-formyl THF route)
Step 1 of 1: phosphoribosylglycinamide formyltransferase 1 (EC 2.1.2.2). Genes: purN (D0T12_06645, A0A372GMF3)
  N(1)-(5-phospho-beta-D-ribosyl)glycinamide + (6R)-10-formyltetrahydrofolate = N(2)-formyl-N(1)-(5-phospho-beta-D-ribosyl)glycinamide + (6S)-5,6,7,8-tetrahydrofolate + H(+) [RHEA:15053]

Sub-pathway: 5-amino-1-(5-phospho-D-ribosyl)imidazole from N(2)-formyl-N(1)-(5-phospho-D-ribosyl)glycinamide
Step 1 of 2: phosphoribosylformylglycinamidine synthase (EC 6.3.5.3). Genes: purL (D0T12_28260, A0A372GA97), purS (D0T12_28280, A0A372GAN2)
  N(2)-formyl-N(1)-(5-phospho-beta-D-ribosyl)glycinamide + L-glutamine + ATP + H2O = 2-formamido-N(1)-(5-O-phospho-beta-D-ribosyl)acetamidine + L-glutamate + ADP + phosphate + H(+) [RHEA:17129]
Step 1 of 2: phosphoribosylformylglycinamidine synthase (EC 6.3.5.3); glutaminase (EC 3.5.1.2). Genes: purQ (D0T12_28270, A0A372G9V2)
  N(2)-formyl-N(1)-(5-phospho-beta-D-ribosyl)glycinamide + L-glutamine + ATP + H2O = 2-formamido-N(1)-(5-O-phospho-beta-D-ribosyl)acetamidine + L-glutamate + ADP + phosphate + H(+) [RHEA:17129]
  L-glutamine + H2O = L-glutamate + NH4(+) [RHEA:15889]
Step 2 of 2: phosphoribosylformylglycinamidine cyclo-ligase (EC 6.3.3.1). Genes: purM (D0T12_28230, A0A372G9R3)
  2-formamido-N(1)-(5-O-phospho-beta-D-ribosyl)acetamidine + ATP = 5-amino-1-(5-phospho-beta-D-ribosyl)imidazole + ADP + phosphate + H(+) [RHEA:23032]

Sub-pathway: 5-amino-1-(5-phospho-D-ribosyl)imidazole-4-carboxylate from 5-amino-1-(5-phospho-D-ribosyl)imidazole (N5-CAIR route)
Step 1 of 2: 5-(carboxyamino)imidazole ribonucleotide synthase (EC 6.3.4.18). Genes: purK (D0T12_07125, A0A372GLW9)
  5-amino-1-(5-phospho-beta-D-ribosyl)imidazole + hydrogencarbonate + ATP = 5-carboxyamino-1-(5-phospho-D-ribosyl)imidazole + ADP + phosphate + 2 H(+) [RHEA:19317]
Step 2 of 2: 5-(carboxyamino)imidazole ribonucleotide mutase (EC 5.4.99.18). Genes: purE (D0T12_07130, A0A372GMG9)
  5-carboxyamino-1-(5-phospho-D-ribosyl)imidazole + H(+) = 5-amino-1-(5-phospho-D-ribosyl)imidazole-4-carboxylate [RHEA:13193]

Sub-pathway: 5-amino-1-(5-phospho-D-ribosyl)imidazole-4-carboxamide from 5-amino-1-(5-phospho-D-ribosyl)imidazole-4-carboxylate
Step 1 of 2: phosphoribosylaminoimidazolesuccinocarboxamide synthase (EC 6.3.2.6). Genes: purC (D0T12_02995, A0A372GQ51)
  5-amino-1-(5-phospho-D-ribosyl)imidazole-4-carboxylate + L-aspartate + ATP = (2S)-2-[5-amino-1-(5-phospho-beta-D-ribosyl)imidazole-4-carboxamido]succinate + ADP + phosphate + 2 H(+) [RHEA:22628]
Step 2 of 2: adenylosuccinate lyase (EC 4.3.2.2). Genes: D0T12_00645 (A0A372GP02)
  (2S)-2-[5-amino-1-(5-phospho-beta-D-ribosyl)imidazole-4-carboxamido]succinate = 5-amino-1-(5-phospho-beta-D-ribosyl)imidazole-4-carboxamide + fumarate [RHEA:23920]
  N(6)-(1,2-dicarboxyethyl)-AMP = fumarate + AMP [RHEA:16853]

Sub-pathway: formate from 10-formyl-5,6,7,8-tetrahydrofolate
Step 1 of 1: formyltetrahydrofolate deformylase (EC 3.5.1.10). Genes: purU (D0T12_29545, A0A372G9P4)
  (6R)-10-formyltetrahydrofolate + H2O = (6S)-5,6,7,8-tetrahydrofolate + formate + H(+) [RHEA:19833]
